Organism: Cyanobium usitatum str. Tous. Proteins placed by automatic annotation (unreviewed entries).

Sub-pathway: N(2)-acetyl-L-ornithine from L-glutamate
Step 1 of 4: amino-acid N-acetyltransferase (EC 2.3.1.1); glutamate N-acetyltransferase (EC 2.3.1.35). Genes: argJ (C7K55_07045, A0A2P7MX71)
  L-glutamate + acetyl-CoA = N-acetyl-L-glutamate + CoA + H(+) [RHEA:24292]
  N(2)-acetyl-L-ornithine + L-glutamate = N-acetyl-L-glutamate + L-ornithine [RHEA:15349]
Step 2 of 4: acetylglutamate kinase (EC 2.7.2.8). Genes: argB (C7K55_05510, A0A2P7MXS3)
  N-acetyl-L-glutamate + ATP = N-acetyl-L-glutamyl 5-phosphate + ADP [RHEA:14629]
Step 3 of 4: N-acetyl-gamma-glutamyl-phosphate reductase (EC 1.2.1.38). Genes: argC (C7K55_01795, A0A2P7N1X5)
  N-acetyl-L-glutamate 5-semialdehyde + phosphate + NADP(+) = N-acetyl-L-glutamyl 5-phosphate + NADPH + H(+) [RHEA:21588]
Step 4 of 4: acetylornithine transaminase (EC 2.6.1.11). Genes: argD (C7K55_00200, A0A2P7N198)
  N(2)-acetyl-L-ornithine + 2-oxoglutarate = N-acetyl-L-glutamate 5-semialdehyde + L-glutamate [RHEA:18049]

Sub-pathway: carbamoyl phosphate from bicarbonate
Step 1 of 1: carbamoyl-phosphate synthase (glutamine-hydrolyzing) (EC 6.3.5.5). Genes: carA (C7K55_02770, A0A2P7N0Q4)
  hydrogencarbonate + L-glutamine + 2 ATP + H2O = carbamoyl phosphate + L-glutamate + 2 ADP + phosphate + 2 H(+) [RHEA:18633]
  L-glutamine + H2O = L-glutamate + NH4(+) [RHEA:15889]
Step 1 of 1: carbamoyl-phosphate synthase (glutamine-hydrolyzing) (EC 6.3.5.5); carbamoyl-phosphate synthase (ammonia) (EC 6.3.4.16). Genes: carB (C7K55_12005, A0A2P7MRB4)
  hydrogencarbonate + L-glutamine + 2 ATP + H2O = carbamoyl phosphate + L-glutamate + 2 ADP + phosphate + 2 H(+) [RHEA:18633]
  hydrogencarbonate + NH4(+) + 2 ATP = carbamoyl phosphate + 2 ADP + phosphate + 2 H(+) [RHEA:18029]

Sub-pathway: L-arginine from L-ornithine and carbamoyl phosphate
Step 2 of 3: argininosuccinate synthase (EC 6.3.4.5). Genes: argG (C7K55_06310, A0A2P7MWT2)
  L-citrulline + L-aspartate + ATP = 2-(N(omega)-L-arginino)succinate + AMP + diphosphate + H(+) [RHEA:10932]
Step 3 of 3: argininosuccinate lyase (EC 4.3.2.1). Genes: argH (C7K55_09655, A0A2P7MU35)
  2-(N(omega)-L-arginino)succinate = fumarate + L-arginine [RHEA:24020]

Pathway: L-arginine biosynthesis (amino-acid biosynthesis) in Cyanobium usitatum str. Tous.
